Riboflavin metabolism - Rhodococcoides fascians D188
KEGG pathway rfa00740
Organism: Rhodococcoides fascians D188 (Prokaryotes > Bacteria > Actinomycetota > Rhodococcoides)
Derived from the reference map by orthology, which does not show that the pathway is active here.
Class: Metabolism > Metabolism of cofactors and vitamins

Riboflavin biosynthesis, plants and bacteria, GTP => riboflavin/FMN/FAD (module M00125, partly present):
(1) GTP => 2,5-Diamino-6-(5-phospho-D-ribosylamino)pyrimidin-4(3H)-one. GTP + 4 H2O <=> Formate + 2,5-Diamino-6-(5-phospho-D-ribosylamino)pyrimidin-4(3H)-one + 2 Orthophosphate (R00425, EC 3.5.4.25). Catalysed by 3,4-dihydroxy 2-butanone 4-phosphate synthase / GTP cyclohydrolase II: ribBA (A3L23_04358).
(2) 2,5-Diamino-6-(5-phospho-D-ribosylamino)pyrimidin-4(3H)-one => 5-Amino-6-(5'-phosphoribosylamino)uracil. 2,5-Diamino-6-(5-phospho-D-ribosylamino)pyrimidin-4(3H)-one + H2O <=> 5-Amino-6-(5'-phosphoribosylamino)uracil + Ammonia (R03459, EC 3.5.4.26). Catalysed by diaminohydroxyphosphoribosylaminopyrimidine deaminase / 5-amino-6-(5-phosphoribosylamino)uracil reductase: ribD_1 (A3L23_04360).
(3) 5-Amino-6-(5'-phosphoribosylamino)uracil => 5-Amino-6-(5'-phospho-D-ribitylamino)uracil. 5-Amino-6-(5'-phospho-D-ribitylamino)uracil + NADP+ <=> 5-Amino-6-(5'-phosphoribosylamino)uracil + NADPH + H+ (R03458, EC 1.1.1.193). Catalysed by diaminohydroxyphosphoribosylaminopyrimidine deaminase / 5-amino-6-(5-phosphoribosylamino)uracil reductase: ribD_1.
(4) 5-Amino-6-(5'-phospho-D-ribitylamino)uracil => 5-Amino-6-(1-D-ribitylamino)uracil. Reaction R07280. No gene is listed for this step.
(5) New starting compound: D-Ribulose 5-phosphate => L-3,4-Dihydroxybutan-2-one 4-phosphate. D-Ribulose 5-phosphate <=> L-3,4-Dihydroxybutan-2-one 4-phosphate + Formate (R07281, EC 4.1.99.12). Catalysed by 3,4-dihydroxy 2-butanone 4-phosphate synthase / GTP cyclohydrolase II: ribBA.
(6) 5-Amino-6-(1-D-ribitylamino)uracil + L-3,4-Dihydroxybutan-2-one 4-phosphate => 6,7-Dimethyl-8-(D-ribityl)lumazine. 5-Amino-6-(1-D-ribitylamino)uracil + L-3,4-Dihydroxybutan-2-one 4-phosphate <=> 6,7-Dimethyl-8-(D-ribityl)lumazine + 2 H2O + Orthophosphate (R04457, EC 2.5.1.78). Catalysed by 6,7-dimethyl-8-ribityllumazine synthase: ribH2 (A3L23_03091), ribH (A3L23_04357).
(7) 6,7-Dimethyl-8-(D-ribityl)lumazine => Riboflavin. 2 6,7-Dimethyl-8-(D-ribityl)lumazine <=> Riboflavin + 5-Amino-6-(1-D-ribitylamino)uracil (R00066, EC 2.5.1.9). Catalysed by riboflavin synthase: ribE (A3L23_04359).
(8) Riboflavin => FMN. ATP + Riboflavin <=> ADP + FMN (R00549, EC 2.7.1.26). Catalysed by riboflavin kinase / FMN adenylyltransferase: ribF (A3L23_04599).
(9) FMN => FAD. ATP + FMN <=> Diphosphate + FAD (R00161, EC 2.7.7.2). Catalysed by riboflavin kinase / FMN adenylyltransferase: ribF.

Further reactions:
* Reduced FMN => Dimethylbenzimidazole. Reduced FMN + Oxygen <=> Dimethylbenzimidazole + D-Erythrose 4-phosphate + H2O (R09083, EC 1.13.11.79). Catalysed by 5,6-dimethylbenzimidazole synthase: bluB_1 (A3L23_02553).
* Prenol => Dimethylallyl phosphate. Prenol + ATP <=> Dimethylallyl phosphate + ADP (R12897, EC 2.7.1.-). Catalysed by hydroxyethylthiazole kinase: thiM (A3L23_00803).
